Toluene degradation - Corynebacterium imitans
KEGG pathway cii00623
Organism: Corynebacterium imitans (Prokaryotes > Bacteria > Actinomycetota > Corynebacterium)
Projected from a reference pathway through KEGG orthologs, so not all of it need apply to this organism.
Only part of this genome's gene assignments is listed here.
Class: Metabolism > Xenobiotics biodegradation and metabolism

Reactions:
* 4-Methylcatechol => 3-Methyl-cis,cis-hexadienedioate. 4-Methylcatechol + Oxygen <=> 3-Methyl-cis,cis-hexadienedioate (R05299, EC 1.13.11.1). Catalysed by catechol 1,2-dioxygenase: CIMIT_11025, CIMIT_11885.
* 3-Methyl-cis,cis-hexadienedioate => 4-Methylmuconolactone. 4-Methylmuconolactone <=> 3-Methyl-cis,cis-hexadienedioate (R05300, EC 5.5.1.1). Catalysed by muconate cycloisomerase: CIMIT_11020.
* 3-Methyl-cis,cis-hexadienedioate <=> 3-Methylmuconolactone (R09229, EC 5.5.1.1). Catalysed by muconate cycloisomerase: CIMIT_11020.
